One subsystem of SRR22360824_bin.21 (ParkinsonLab/Chicken_microbiome), a genome-scale metabolic model of Candidatus Gallimonas gallistercoris: 5 reactions and 2 genes.

reaction | equation | compartment | EC | gene rule | PMID
murein D,D-carboxypeptidase (murein5p5p) (periplasm) | H2O + two linked disacharide pentapeptide murein units (uncrosslinked, middle of chain) <=> D-Alanine + two linked disacharide pentapeptide and tetrapeptide murein units (uncrosslinked, middle of chain) | cytosol | 3.4.16.4 | k141_96705_2163_622 | -
murein D,D-carboxypeptidase (murein5px4p) (periplasm) | D-Alanine + two disacharide linked murein units, tetrapeptide corsslinked tetrapeptide (A2pm->D-ala) (middle of chain) => H2O + two disacharide linked murein units, pentapeptide crosslinked tetrapeptide (A2pm->D-ala) (middle of chain) | cytosol | 3.4.16.4 | k141_96705_2163_622 | -
murein D,D-carboxypeptidase (murein5px4px4p) (periplasm) | D-Alanine + three disacharide linked murein units (tetrapeptide crosslinked tetrapeptide (A2pm->D-ala) & tetrapeptide corsslinked tetrapeptide (A2pm->D-ala)) (middle of chain) => H2O + three disacharide linked murein units (pentapeptide crosslinked tetrapeptide (A2pm->D-ala) tetrapeptide corsslinked tetrapeptide (A2pm->D-ala)) (middle of chain) | cytosol | 3.4.16.4 | k141_96705_2163_622 | -
murein D,D-carboxypeptidase (murein5p4p) (periplasm) | H2O + two linked disacharide pentapeptide and tetrapeptide murein units (uncrosslinked, middle of chain) <=> D-Alanine + two linked disacharide tetrapeptide murein units (uncrosslinked, middle of chain) | cytosol | 3.4.16.4 | k141_96705_2163_622 | -
murein D,D-carboxypeptidase (murein5p3p) (periplasm) | H2O + two linked disacharide pentapeptide and tripeptide murein units (uncrosslinked, middle of chain) <=> D-Alanine + two linked disacharide tetrapeptide and tripeptide murein units (uncrosslinked, middle of chain) | cytosol | 3.4.16.4 | k141_199738_2130_1 | -

Genes: k141_96705_2163_622, k141_199738_2130_1

Subsystem: peptidoglycan maturation (meso-diaminopimelate containing)